Lysine biosynthesis - Dickeya zeae
KEGG pathway dzc00300
Organism: Dickeya zeae (Prokaryotes > Bacteria > Enterobacteria > Dickeya)
The steps and any description are KEGG's general ones. This genome's genes are matched to them by orthology.
Only part of this genome's gene assignments is listed here.
Class: Metabolism > Amino acid metabolism

## Lysine biosynthesis, succinyl-DAP pathway, aspartate => lysine (module M00016, complete in this genome)
Step 1: L-Aspartate => 4-Phospho-L-aspartate. ATP + L-Aspartate <=> ADP + 4-Phospho-L-aspartate (R00480, EC 2.7.2.4). Catalysed by aspartate kinase: W909_17910; bifunctional aspartokinase / homoserine dehydrogenase 1: thrA (W909_17310); bifunctional aspartokinase / homoserine dehydrogenase 2: metL (W909_19205).
Step 2: 4-Phospho-L-aspartate => L-Aspartate 4-semialdehyde. Reaction R02291.
Step 3: L-Aspartate 4-semialdehyde => (2S,4S)-4-Hydroxy-2,3,4,5-tetrahydrodipicolinate. L-Aspartate 4-semialdehyde + Pyruvate <=> (2S,4S)-4-Hydroxy-2,3,4,5-tetrahydrodipicolinate + H2O (R10147, EC 4.3.3.7). Catalysed by 4-hydroxy-tetrahydrodipicolinate synthase: W909_07635.
Step 4: (2S,4S)-4-Hydroxy-2,3,4,5-tetrahydrodipicolinate => 2,3,4,5-Tetrahydrodipicolinate. 2,3,4,5-Tetrahydrodipicolinate + NAD+ + H2O <=> (2S,4S)-4-Hydroxy-2,3,4,5-tetrahydrodipicolinate + NADH + H+ (R04198, EC 1.17.1.8). Catalysed by 4-hydroxy-tetrahydrodipicolinate reductase: W909_17205. Alternatively: 2,3,4,5-Tetrahydrodipicolinate + NADP+ + H2O <=> (2S,4S)-4-Hydroxy-2,3,4,5-tetrahydrodipicolinate + NADPH + H+ (R04199, EC 1.17.1.8). Catalysed by 4-hydroxy-tetrahydrodipicolinate reductase: W909_17205.
Step 5: 2,3,4,5-Tetrahydrodipicolinate => N-Succinyl-2-L-amino-6-oxoheptanedioate. Succinyl-CoA + 2,3,4,5-Tetrahydrodipicolinate + H2O <=> CoA + N-Succinyl-2-L-amino-6-oxoheptanedioate (R04365, EC 2.3.1.117). Catalysed by 2,3,4,5-tetrahydropyridine-2,6-dicarboxylate N-succinyltransferase: dapD (W909_04520).
Step 6: N-Succinyl-2-L-amino-6-oxoheptanedioate <=> N-Succinyl-LL-2,6-diaminoheptanedioate. N-Succinyl-LL-2,6-diaminoheptanedioate + 2-Oxoglutarate <=> N-Succinyl-2-L-amino-6-oxoheptanedioate + L-Glutamate (R04475, EC 2.6.1.17). Catalysed by acetylornithine/N-succinyldiaminopimelate aminotransferase: argD (W909_18395).
Step 7: N-Succinyl-LL-2,6-diaminoheptanedioate => LL-2,6-Diaminoheptanedioate. Reaction R02734.
Step 8: LL-2,6-Diaminoheptanedioate <=> meso-2,6-Diaminoheptanedioate (R02735, EC 5.1.1.7). Catalysed by diaminopimelate epimerase: dapF (W909_18845).
Step 9: meso-2,6-Diaminoheptanedioate => L-Lysine. meso-2,6-Diaminoheptanedioate <=> L-Lysine + CO2 (R00451, EC 4.1.1.20). Catalysed by diaminopimelate decarboxylase: W909_16415.

## Further reactions
2-Oxoadipate <=> L-2-Aminoadipate. L-2-Aminoadipate + 2-Oxoglutarate <=> 2-Oxoadipate + L-Glutamate (R01939, EC 2.6.1.39). Catalysed by 2-aminoadipate transaminase: W909_19505.
meso-2,6-Diaminoheptanedioate => UDP-N-acetylmuramoyl-L-alanyl-gamma-D-glutamyl-meso-2,6-diaminopimelate. ATP + UDP-N-acetylmuramoyl-L-alanyl-D-glutamate + meso-2,6-Diaminoheptanedioate <=> ADP + Orthophosphate + UDP-N-acetylmuramoyl-L-alanyl-gamma-D-glutamyl-meso-2,6-diaminopimelate (R02788, EC 6.3.2.13). Catalysed by UDP-N-acetylmuramoyl-L-alanyl-D-glutamate--2,6-diaminopimelate ligase: murE (W909_16970).
UDP-N-acetylmuramoyl-L-alanyl-gamma-D-glutamyl-meso-2,6-diaminopimelate => UDP-N-acetylmuramoyl-L-alanyl-D-glutamyl-6-carboxy-L-lysyl-D-alanyl-D-alanine. ATP + UDP-N-acetylmuramoyl-L-alanyl-gamma-D-glutamyl-meso-2,6-diaminopimelate + D-Alanyl-D-alanine <=> ADP + Orthophosphate + UDP-N-acetylmuramoyl-L-alanyl-D-glutamyl-6-carboxy-L-lysyl-D-alanyl-D-alanine (R04617, EC 6.3.2.10). Catalysed by UDP-N-acetylmuramoyl-tripeptide--D-alanyl-D-alanine ligase: murF (W909_16965).
L-Homoserine <=> L-Aspartate 4-semialdehyde. L-Homoserine + NAD+ <=> L-Aspartate 4-semialdehyde + NADH + H+ (R01773, EC 1.1.1.3). Catalysed by bifunctional aspartokinase / homoserine dehydrogenase 1: thrA; bifunctional aspartokinase / homoserine dehydrogenase 2: metL.
L-Homoserine <=> L-Aspartate 4-semialdehyde. L-Homoserine + NADP+ <=> L-Aspartate 4-semialdehyde + NADPH + H+ (R01775, EC 1.1.1.3). Catalysed by bifunctional aspartokinase / homoserine dehydrogenase 1: thrA; bifunctional aspartokinase / homoserine dehydrogenase 2: metL.

## Modules complete in this genome
Lysine biosynthesis, succinyl-DAP pathway, aspartate => lysine (M00016)
